Lipids in Actinomadura rubrobrunea NBRC 15275
Subsystem of EMBL GEMs Actinomadura rubrobrunea NBRC 15275, a genome-scale metabolic model of Actinomadura rubrobrunea NBRC 15275. It holds 5 reactions and 5 genes.
The model file names no subsystems; reactions are grouped by the subsystem or pathway that their identifiers have in BiGG, VMH, KEGG or MetaCyc, so a group may be only a fragment of its pathway.

1. Acetyl CoA C acyltransferase  decanoyl CoA (ACACT5r_1), EC 2.3.1.16
   Acetyl-CoA + Decanoyl CoA <-> 3-Oxododecanoyl-CoA + CoA  (cytosol)
   Genes: WP_067918070.1

2. Acetyl CoA C acyltransferase  dodecanoyl CoA (ACACT6r_1)
   Acetyl-CoA + Dodecanoyl CoA n C120CoA <-> 3-Oxotetradecanoyl-CoA + CoA  (cytosol)
   Genes: WP_067918070.1

3. Acyl CoA dehydrogenase  2 methylbutnoyl CoA (ACOAD20), EC 1.3.99.2
   O2 + 2 2-Methylbutanoyl-CoA -> 2 H2O + 2 Trans-2-Methylbut-2-enoyl-CoA  (cytosol)
   Genes: WP_067915366.1 or WP_083951777.1

4. Acyl CoA dehydrogenase  decanoyl CoA (ACOAD4_1), EC 1.1.1, 1.3.99.3
   NAD+ + Decanoyl CoA <-> Trans-Dec-2-enoyl-CoA + H+ + NADH  (cytosol)
   Genes: WP_067910904.1 or WP_067916368.1

5. Acyl CoA dehydrogenase  dodecanoyl CoA (ACOAD5_1)
   NAD+ + Dodecanoyl CoA n C120CoA <-> H+ + NADH + Trans Dodec 2 enoyl CoA  (cytosol)
   Genes: WP_067910904.1 or WP_067916368.1